One subsystem of EMBL GEMs Rhizobium tropici CIAT 899, a genome-scale metabolic model of Rhizobium tropici CIAT 899: 27 reactions and 22 genes.
The model file names no subsystems; reactions are grouped by the subsystem or pathway that their identifiers have in BiGG, VMH, KEGG or MetaCyc, so a group may be only a fragment of its pathway.

- H2O + Two disacharide linked murein units, pentapeptide crosslinked tetrapeptide (A2pm->D-ala) (middle of chain) => Two linked disacharide pentapeptide and tetrapeptide murein units (uncrosslinked, middle of chain) in the periplasm. Murein D,D-endopeptidase (murein5px4p) (periplasm), encoded by WP_015338372.1.
- H2O + Three disacharide linked murein units (tetrapeptide crosslinked tetrapeptide (A2pm->D-ala) & tetrapeptide corsslinked tetrapeptide (A2pm->D-ala)) (middle of chain) => Three disacharide linked murein units (tetrapeptide crosslinked tetrapeptide (A2pm->D-ala), one uncrosslinked tetrapaptide) (middle of chain) in the periplasm. Murein D,D-endopeptidase (murein4px4px4p) (periplasm), encoded by WP_015338372.1.
- Three disacharide linked murein units (tetrapeptide crosslinked tetrapeptide (A2pm->D-ala), one uncrosslinked tetrapaptide) (middle of chain) => N-Acetyl-D-glucosamine(anhydrous)N-Acetylmuramyl-tetrapeptide + Two disacharide linked murein units, tetrapeptide corsslinked tetrapeptide (A2pm->D-ala) (middle of chain) in the periplasm. Murein lytic transglycosylase (murein4px4p4p) (periplasm), encoded by WP_015338174.1 or WP_015338280.1 or WP_015340364.1 or WP_015340369.1 or WP_015342694.1 or WP_041677316.1.
- N-Acetyl-D-glucosamine(anhydrous)N-Acetylmuramyl-tetrapeptide + H2O => L-alanine-D-glutamate-meso-2,6-diaminoheptanedioate-D-alanine + N-Acetyl-D-glucosamine(anhydrous)N-Acetylmuramic acid in the periplasm. N-Acetyl-D-glucosamine(anhydrous)N-Acetylmuramyl-tetrapeptide amidase (periplasm), encoded by WP_015339575.1.
- ATP [cytosol] + H2O [cytosol] + L-alanine-D-glutamate-meso-2,6-diaminoheptanedioate-D-alanine [periplasm] => L-alanine-D-glutamate-meso-2,6-diaminoheptanedioate-D-alanine [cytosol] + ADP [cytosol] + H+ [cytosol] + Phosphate [cytosol]. Tetrapeptide (LalaDgluMdapDala) transport via ABC system (periplasm), encoded by WP_015340687.1 and WP_015340688.1 and WP_015340689.1 and WP_015340690.1 and WP_015340691.1.
- L-alanine-D-glutamate-meso-2,6-diaminoheptanedioate-D-alanine + H2O => L-alanine-D-glutamate-meso-2,6-diaminoheptanedioate + D-Alanine in the cytosol. Tetrapeptide L,D-carboxypeptidase, encoded by WP_015340708.1.
- L-alanine-D-glutamate-meso-2,6-diaminoheptanedioate + ATP + UDP-N-acetylmuramate => ADP + H+ + Phosphate + UDP-N-acetylmuramoyl-L-alanyl-D-gamma-glutamyl-meso-2,6-diaminopimelate in the cytosol. UDP-N-acetylmuramate:L-alanyl-gamma-D-glutamyl-meso-diaminopimelate ligase, no gene assigned.
- N-Acetyl-D-glucosamine(anhydrous)N-Acetylmuramyl-tetrapeptide [periplasm] + H+ [periplasm] => N-Acetyl-D-glucosamine(anhydrous)N-Acetylmuramyl-tetrapeptide [cytosol] + H+ [cytosol]. GlcNAc-anhMurNAc tetrapeptide transport in via proton symport (periplasm), no gene assigned.
- N-Acetyl-D-glucosamine(anhydrous)N-Acetylmuramyl-tetrapeptide + H2O => L-alanine-D-glutamate-meso-2,6-diaminoheptanedioate-D-alanine + N-Acetyl-D-glucosamine(anhydrous)N-Acetylmuramic acid in the cytosol. N-Acetyl-D-glucosamine(anhydrous)N-Acetylmuramyl-tetrapeptide amidase, encoded by WP_015340365.1.
- N-Acetyl-D-glucosamine(anhydrous)N-Acetylmuramic acid + H2O => N-Acetyl-D-glucosamine + 1,6-anhydrous-N-Acetylmuramate in the cytosol. N-Acetyl-D-glucosamine(anhydrous)N-Acetylmuramyl beta -1,4-N-acetylglucosaminidase, encoded by WP_041677863.1.
- N-Acetyl-D-glucosamine + ATP => N-Acetyl-D-glucosamine 6-phosphate + ADP + H+ in the cytosol. N-acetylglucosamine kinase (EC 2.7.1.59), encoded by WP_015341214.1.
- 1,6-anhydrous-N-Acetylmuramate + ATP + H2O => N-acetylmuramate 6-phosphate + ADP + H+ in the cytosol. 1,6-anhydrous-N-Acetylmuramate kinase, encoded by WP_015342693.1.
- N-Acetyl-D-glucosamine(anhydrous)N-Acetylmuramyl-tetrapeptide + H2O => D-Alanine + N-Acetyl-D-glucosamine(anhydrous)N-Acetylmuramyl-tripeptide in the cytosol. N-Acetyl-D-glucosamine(anhydrous)N-Acetylmuramyl-tetrapeptide L,D-carboxypeptidase, encoded by WP_015340708.1.
- N-Acetyl-D-glucosamine(anhydrous)N-Acetylmuramyl-tripeptide + H2O => L-alanine-D-glutamate-meso-2,6-diaminoheptanedioate + N-Acetyl-D-glucosamine(anhydrous)N-Acetylmuramic acid in the cytosol. N-Acetyl-D-glucosamine(anhydrous)N-Acetylmuramyl-tripeptide amidase, encoded by WP_015340365.1.
- N-Acetyl-D-glucosamine(anhydrous)N-Acetylmuramyl-tripeptide + H2O => N-Acetyl-D-glucosamine + 1,6-anhydrous-N-Acetylmuramyl-tripeptide in the cytosol. N-Acetyl-D-glucosamine(anhydrous)N-Acetylmuramyl-tripeptide beta -1,4-N-acetylglucosaminidase, encoded by WP_041677863.1.
- 1,6-anhydrous-N-Acetylmuramyl-tripeptide + H2O => L-alanine-D-glutamate-meso-2,6-diaminoheptanedioate + 1,6-anhydrous-N-Acetylmuramate in the cytosol. Anhydrous-N-Acetylmuramyl-tripeptide amidase, encoded by WP_015340365.1.
- N-Acetyl-D-glucosamine(anhydrous)N-Acetylmuramyl-tetrapeptide + H2O => N-Acetyl-D-glucosamine + 1,6-anhydrous-N-Acetylmuramyl-tetrapeptide in the cytosol. N-Acetyl-D-glucosamine(anhydrous)N-Acetylmuramyl-tetrapeptide beta -1,4-N-acetylglucosaminidase, encoded by WP_041677863.1.
- 1,6-anhydrous-N-Acetylmuramyl-tetrapeptide + H2O => L-alanine-D-glutamate-meso-2,6-diaminoheptanedioate-D-alanine + 1,6-anhydrous-N-Acetylmuramate in the cytosol. Anhydrous-N-Acetylmuramyl-tetrapeptide amidase, encoded by WP_015340365.1.
- 1,6-anhydrous-N-Acetylmuramyl-tetrapeptide + H2O => D-Alanine + 1,6-anhydrous-N-Acetylmuramyl-tripeptide in the cytosol. Anhydrous-N-Acetylmuramyl-tetrapeptide L,D-carboxypeptidase, encoded by WP_015340708.1.
- H2O + Two disacharide linked murein units, tetrapeptide corsslinked tetrapeptide (A2pm->D-ala) (middle of chain) => Two linked disacharide tetrapeptide murein units (uncrosslinked, middle of chain) in the periplasm. Murein D,D-endopeptidase (murein4px4p) (periplasm), encoded by WP_015338372.1.
- Two linked disacharide tetrapeptide murein units (uncrosslinked, middle of chain) => 2 N-Acetyl-D-glucosamine(anhydrous)N-Acetylmuramyl-tetrapeptide in the periplasm. Murein lytic transglycosylase (murein4p4p) (periplasm), encoded by WP_015338174.1 or WP_015338280.1 or WP_015340364.1 or WP_015340369.1 or WP_015342694.1 or WP_041677316.1.
- H2O + Two disacharide linked murein units, tripeptide crosslinked tripeptide (A2pm->A2pm) (middle of chain) => Two linked disacharide tripeptide murein units (uncrosslinked, middle of chain) in the periplasm. Murein L,D-endopeptidase (murein3px3p) (periplasm), encoded by WP_015338607.1 or WP_015341400.1 or WP_015341571.1 or WP_085999208.1.
- Two linked disacharide tripeptide murein units (uncrosslinked, middle of chain) => 2 N-Acetyl-D-glucosamine(anhydrous)N-Acetylmuramyl-tripeptide in the periplasm. Murein lytic transglycosylase (murein3p3p) (periplasm), encoded by WP_015338174.1 or WP_015338280.1 or WP_015340364.1 or WP_015340369.1 or WP_015342694.1 or WP_041677316.1.
- N-Acetyl-D-glucosamine(anhydrous)N-Acetylmuramyl-tripeptide + H2O => L-alanine-D-glutamate-meso-2,6-diaminoheptanedioate + N-Acetyl-D-glucosamine(anhydrous)N-Acetylmuramic acid in the periplasm. N-Acetyl-D-glucosamine(anhydrous)N-Acetylmuramyl-tripeptide amidase (periplasm), encoded by WP_015339575.1.
- ATP [cytosol] + H2O [cytosol] + L-alanine-D-glutamate-meso-2,6-diaminoheptanedioate [periplasm] => L-alanine-D-glutamate-meso-2,6-diaminoheptanedioate [cytosol] + ADP [cytosol] + H+ [cytosol] + Phosphate [cytosol]. Tripeptide (LalaDgluMdap) transport via ABC system (periplasm), encoded by WP_015340687.1 and WP_015340688.1 and WP_015340689.1 and WP_015340690.1 and WP_015340691.1.
- H2O + Two disacharide linked murein units, pentapeptide corsslinked tripeptide (A2pm->A2pm) (middle of chain) => Two linked disacharide pentapeptide and tripeptide murein units (uncrosslinked, middle of chain) in the periplasm. Murein L,D-endopeptidase (murein5px3p) (periplasm), encoded by WP_015338607.1 or WP_015341400.1 or WP_015341571.1 or WP_085999208.1.
- Two linked disacharide tetrapeptide and tripeptide murein units (uncrosslinked, middle of chain) => N-Acetyl-D-glucosamine(anhydrous)N-Acetylmuramyl-tripeptide + N-Acetyl-D-glucosamine(anhydrous)N-Acetylmuramyl-tetrapeptide in the periplasm. Murein lytic transglycosylase (murein4p3p) (periplasm), encoded by WP_015338174.1 or WP_015338280.1 or WP_015340364.1 or WP_015340369.1 or WP_015342694.1 or WP_041677316.1.

Genes: WP_015340687.1, WP_015340688.1, WP_015340689.1, WP_015340690.1, WP_015340691.1, WP_015340708.1, WP_015341214.1, WP_015340365.1, WP_015339575.1, WP_041677863.1, WP_015342693.1, WP_015338372.1, WP_015338607.1, WP_015341400.1, WP_015341571.1, WP_085999208.1, WP_015338174.1, WP_015338280.1, WP_015340364.1, WP_015340369.1, WP_015342694.1, WP_041677316.1

Subsystem: Murein Recycling